Organism: Coniochaeta pulveracea. Proteins placed by automatic annotation (unreviewed entries).

Sub-pathway: D-glucuronate from myo-inositol
Step 1 of 1: inositol oxygenase (EC 1.13.99.1). Genes: DL546_000407 (A0A420YDE6)
  myo-inositol + O2 = D-glucuronate + H2O + H(+) [RHEA:23696]

Pathway: myo-inositol degradation into D-glucuronate (polyol metabolism) in Coniochaeta pulveracea.
